L-homocysteine biosynthesis in Cupriavidus pauculus

Class: Amino-acid biosynthesis. Proteins placed by automatic annotation (unreviewed entries).

Sub-pathway: L-homocysteine from S-adenosyl-L-homocysteine
Step 1 of 1: adenosylhomocysteinase (EC 3.13.2.1). Genes: ahcY (CYJ10_01940, A0A2N5CIP3), ahcY (EHF44_04550, A0A3G8GX23), ahcY (FOB72_13755, A0A5P2H6P4)
  S-adenosyl-L-homocysteine + H2O = L-homocysteine + adenosine [RHEA:21708]
